One subsystem of EMBL GEMs Fortiea contorta PCC 7126, a genome-scale metabolic model of Fortiea contorta PCC 7126: 5 reactions and 8 genes.
The model file names no subsystems; reactions are grouped by the subsystem or pathway that their identifiers have in BiGG, VMH, KEGG or MetaCyc, so a group may be only a fragment of its pathway.

reaction | equation | compartment | EC | gene rule | PMID
Methylglyoxal synthase | Dihydroxyacetone phosphate → Methylglyoxal + Phosphate | cytosol | 4.2.3.3 | WP_017655525.1 (can also be spontaneous) | -
Aldose reductase (methylglyoxal) | H+ + Methylglyoxal + NADPH → Acetol + NADP+ | cytosol | 1.1.1.- | WP_017654837.1 or WP_026100128.1 | -
L-Lactaldehyde:NADP+ 1-oxidoreductase | H+ + Methylglyoxal + NADPH → L-Lactaldehyde + NADP+ | cytosol | 1.2.1.49 | WP_017652845.1 | -
Lactoylglutathione lyase | Reduced glutathione + Methylglyoxal → (R)-S-Lactoylglutathione | cytosol | 4.4.1.5 | WP_017652883.1 or WP_051050378.1 | -
Hydroxyacylglutathione hydrolase | H2O + (R)-S-Lactoylglutathione → Reduced glutathione + H+ + D-Lactate | cytosol | 3.1.2.6 | WP_017654612.1 or WP_017655534.1 | -

Subsystem: Methylglyoxal Metabolism